One subsystem of EMBL GEMs Salegentibacter salegens ACAM 48, a genome-scale metabolic model of Salegentibacter salegens ACAM 48: 3 reactions and 3 genes.
The model file names no subsystems; reactions are grouped by the subsystem or pathway that their identifiers have in BiGG, VMH, KEGG or MetaCyc, so a group may be only a fragment of its pathway.

- Reduced FMN + O2 + Taurine => Aminoacetaldehyde + FMN + H+ + H2O + Sulfite in the cytosol. FMNH2 dependent monooxygenase, no gene assigned.
- Aminoacetaldehyde + H2O + NAD+ => Glycine + 2 H+ + NADH in the cytosol. Aminoacetaldehyde oxidation, encoded by WP_079733816.1.
- 5 H+ + 3 NADPH + Sulfite => 3 H2O + Hydrogen sulfide + 3 NADP+ in the cytosol. Sulfite reductase (NADPH2) (EC 1.8.1.2), encoded by WP_079733836.1 and WP_079734388.1.

Genes: WP_079733816.1, WP_079733836.1, WP_079734388.1

Subsystem: Sulfur metabolism